Organism: Ostreococcus lucimarinus
Source: OlucimarinusCyc enzyme list, placed on PMN pathways by enzyme name (computationally predicted pathway/genome database)

Steps:
1. acetyl-CoA + L-glutamate => N-acetyl-L-glutamate + coenzyme A + H+ (EC 2.3.1.1)
   enzyme: N-acetylglutamate synthase, encoded by EUGENE.0800010254, GWEUK.8.102.1
2. N-acetyl-L-glutamate + ATP => N-acetylglutamyl-phosphate + ADP (EC 2.7.2.8)
   enzyme: acetylglutamate kinase, encoded by GENEWISE_EXT.C_CHR_200417
3. H+ + N-acetylglutamyl-phosphate + NADPH => N-acetyl-L-glutamate 5-semialdehyde + NADP+ + phosphate (EC 1.2.1.38)
   enzyme: N-acetylglutamylphosphate reductase, encoded by E_GWEUK.20.499.1
4. L-glutamate + N-acetyl-L-glutamate 5-semialdehyde <=> N-acetyl-L-ornithine + 2-oxoglutarate (EC 2.6.1.11)
   enzyme: N-acetylornithine aminotransferase, encoded by FGENESH1_PG.C_CHR_20000245
5. N-acetyl-L-ornithine + H2O => L-ornithine + acetate (EC 3.5.1.16)
   enzyme: acetylornithine deacetylase, encoded by EUGENE.0200010098

Genes (6): EUGENE.0800010254, GWEUK.8.102.1, GENEWISE_EXT.C_CHR_200417, E_GWEUK.20.499.1, FGENESH1_PG.C_CHR_20000245, EUGENE.0200010098

Pathway name: L-ornithine biosynthesis I

Identifier: GLUTORN-PWY
Pathway class: L-Ornithine Biosynthesis
Part of: L-arginine biosynthesis I (via L-ornithine)
Evidence in the reference record: experimental

Summary (from the reference record of this pathway):
The non-protein amino acid ornithine is an important precursor involved in the biosynthesis of several compounds including arginine and proline, and polyamines. In plants ornithine is believed to be synthesized from glutamate via acetylated intermediates [PMID 16122935]. Two alternative routes have been proposed, the liner pathway (depicted here), and the cyclic pathway (arginine biosynthesis II (acetyl cycle)). In the linear pathway, acetylornithine deacetylase (NAOD) is required for releasing ornithine from acetylornithine in the last step. NAOD activity has not been reported in plants however putative acetylornithine deacetlyase coding genes exist in plants [PMID 16122935].
